Organism: Erigeron canadensis
Source: MapMan bin assignment (PLAZA 5.0)

Genes assigned to this bin (1):
- ECA232G0973

MapMan bin: Cytoskeleton organisation > microtubular network > microtubule Tubulin heterodimer formation > CCT-interacting tubulin folding cofactor (PLP3)
Identifier: 20.1.2.3
Parent bin: Cytoskeleton organisation > microtubular network > microtubule Tubulin heterodimer formation
